A KEGG organism pathway
Organism: Pseudomonas thivervalensis (Prokaryotes > Bacteria > other Gammaproteobacteria > Pseudomonas)
The steps and any description are KEGG's general ones. This genome's genes are matched to them by orthology.
Only part of this genome's gene assignments is listed here.

[Reactions]
* 1,4-Dihydroxy-2-naphthoyl-CoA => 1,4-Dihydroxy-2-naphthoate. 1,4-Dihydroxy-2-naphthoyl-CoA + H2O <=> 1,4-Dihydroxy-2-naphthoate + CoA (R07262, EC 3.1.2.28). Catalysed by 1,4-dihydroxy-2-naphthoyl-CoA hydrolase: CE140_19895.
* Chorismate <=> 4-Hydroxybenzoate. 4-Hydroxybenzoate + Pyruvate <=> Chorismate (R01302, EC 4.1.3.40). Catalysed by chorismate lyase: CE140_29285.
* Phylloquinone => Phylloquinol. Phylloquinone + NADH + H+ <=> Phylloquinol + NAD+ (R03816, EC 1.6.5.2). Catalysed by NAD(P)H dehydrogenase (quinone): wrbA (CE140_20445).
* Menaquinone => Menaquinol. Menaquinone + H+ + NADH <=> Menaquinol + NAD+ (R02964, EC 1.6.5.2). Catalysed by NAD(P)H dehydrogenase (quinone): wrbA.
* 4-Hydroxybenzoyl-CoA => 4-Hydroxybenzoate. 4-Hydroxybenzoyl-CoA + H2O <=> 4-Hydroxybenzoate + CoA (R01301, EC 3.1.2.23). Catalysed by 4-hydroxybenzoyl-CoA thioesterase: ybgC (CE140_21590).

The pathway described above: Ubiquinone and other terpenoid-quinone biosynthesis - Pseudomonas thivervalensis
KEGG pathway pthv00130
Class: Metabolism > Metabolism of cofactors and vitamins

[Modules complete in this genome]
* Ubiquinone biosynthesis, prokaryotes, chorismate (+ polyprenyl-PP) => ubiquinol (M00117)
